Pathway: Two-component system - Nitrosomonas sp. AL212
KEGG pathway nit02020
Organism: Nitrosomonas sp. AL212 (Prokaryotes > Bacteria > Betaproteobacteria > Nitrosomonas)
The steps and any description are KEGG's general ones. This genome's genes are matched to them by orthology.
Class: Environmental Information Processing > Signal transduction

Two-component signal transduction systems enable bacteria to sense, respond, and adapt to changes in their environment or in their intracellular state. Each two-component system consists of a sensor protein-histidine kinase (HK) and a response regulator (RR). In the prototypical two-component pathway, the sensor HK phosphorylates its own conserved His residue in response to a signal(s) in the environment. Subsequently, the phosphoryl group of HK is transferred onto a specific Asp residue on the RR. The activated RR can then effect changes in cellular physiology, often by regulating gene expression. Two-component pathways thus often enable cells to sense and respond to stimuli by inducing changes in transcription.

[Interactions and regulation (reference wiring, genes placed by orthology)]
  Orthophosphate is linked to NAL212_2335 [phoR] (relation type not given).
  NAL212_2335 [phoR] activates NAL212_1104 [phoB]/NAL212_2336 [phoB] by phosphorylation.
  Magnesium cation is linked to NAL212_1248 [phoQ] (relation type not given).
  NAL212_1248 [phoQ] activates NAL212_1247 [phoP] by phosphorylation.
  Polymyxin B is linked to NAL212_1248 [phoQ] (relation type not given).
  Nitrogen is linked to NAL212_2986 [ntrY] (relation type not given).
  NAL212_2986 [ntrY] activates NAL212_2985 [ntrX] by phosphorylation.
  NAL212_2312 [pilS] activates the complex of NAL212_2313 [pilR] + NAL212_2114 [rpoN] by phosphorylation.
  The complex of NAL212_2313 [pilR] + NAL212_2114 [rpoN] induces expression of NAL212_2190 [pilA].
  The complex of NAL212_0413 [pilJ] + NAL212_0414 [chpA] + NAL212_0534 [pilI] activates NAL212_2613 [pilG] by phosphorylation.
  The complex of NAL212_1671 [cheA] + NAL212_0245 [aer]/NAL212_0266 [tsr] + NAL212_0265 [cheW] activates NAL212_1672 [cheY]/NAL212_2370 [cheY], NAL212_1668 [cheB] and NAL212_1926 [cheV] by phosphorylation.
  NAL212_1668 [cheB] inhibits NAL212_0245 [aer]/NAL212_0266 [tsr] by demethylation.
  NAL212_1670 [cheR] activates NAL212_0245 [aer]/NAL212_0266 [tsr] by methylation.
  NAL212_1289 [cph1] activates NAL212_1290 [rcp1] by phosphorylation.
  Oxygen is linked to NAL212_2281 [fixL] (relation type not given).
  NAL212_2114 [rpoN] induces expression of NAL212_0487 [flrB].
  NAL212_0487 [flrB] activates NAL212_0488 [flrC] by phosphorylation.
  NAL212_2904 [regB] activates NAL212_2905 [regA] by phosphorylation.
  NAL212_2905 [regA] induces expression of NAL212_2331 [CYC], NAL212_2481 [UQCRFS1], NAL212_2480 [CYTB] and NAL212_2479 [CYC1].
  NAL212_1219 [flgM] inhibits NAL212_1215 [fliA].

[Genes]
  NAL212_2335: PAS/PAC sensor signal transduction histidine kinase [K07636; EC 2.7.13.3]
  NAL212_1104: two component transcriptional regulator PhoB, winged helix family [K07657]
  NAL212_2336: two component transcriptional regulator PhoB, winged helix family [K07657]
  NAL212_2082: phosphate binding protein [K02040]
  NAL212_2305: phosphate binding protein [K02040]
  NAL212_1626: LysR substrate-binding protein [K02040]
  NAL212_2207: phosphate ABC transporter, periplasmic phosphate-binding protein [K02040]
  NAL212_1248: integral membrane sensor signal transduction histidine kinase [K07637; EC 2.7.13.3]
  NAL212_1247: two component transcriptional regulator, winged helix family [K07660]
  NAL212_1018: protease Do [K04771; EC 3.4.21.107]
  NAL212_0159: Copper binding periplasmic protein CusF [K07810]
  NAL212_0219: efflux transporter, RND family, MFP subunit [K07798]
  NAL212_0157: efflux transporter, RND family, MFP subunit [K07798]
  NAL212_0220: heavy metal efflux pump, CzcA family [K07787]
  NAL212_0156: heavy metal efflux pump, CzcA family [K07787]
  NAL212_1542: flagellar transcriptional activator [K02403]
  NAL212_1543: flagellar transcriptional activator FlhC [K02402]
  NAL212_2240: flagellin domain protein [K02406]
  NAL212_1215: RNA polymerase, sigma 28 subunit, FliA/WhiG [K02405]
  NAL212_0991: flagellar motor stator protein MotA [K02556]
  NAL212_1216: MotA/TolQ/ExbB proton channel [K02556]
  NAL212_1989: Heme A synthase [K02259; EC 1.17.99.9]
  NAL212_0165: chromosomal replication initiator protein DnaA [K02313]
  NAL212_0717: two component transcriptional regulator, LuxR family [K07684]
  NAL212_1291: multi-sensor signal transduction histidine kinase [K07675; EC 2.7.13.3]
  NAL212_2236: two component transcriptional regulator, LuxR family [K07689]
  NAL212_1981: glutamine synthetase, type I [K01915; EC 6.3.1.2]
  NAL212_2986: multi-sensor signal transduction histidine kinase [K13598; EC 2.7.13.3]
  NAL212_2985: two component, sigma54 specific, transcriptional regulator, Fis family [K13599]
  NAL212_0147: sigma54 specific transcriptional regulator, Fis family [K07713]
  NAL212_0503: acetyl-CoA acetyltransferase [K00626; EC 2.3.1.9]
  NAL212_2312: integral membrane sensor signal transduction histidine kinase [K02668; EC 2.7.13.3]
  NAL212_2313: two component, sigma54 specific, transcriptional regulator, Fis family [K02667]
  NAL212_2114: RNA polymerase, sigma 54 subunit, RpoN [K03092]
  NAL212_2190: pilus biogenesis protein TapA precursor, putative [K02650]
  NAL212_1670: MCP methyltransferase, CheR-type [K00575; EC 2.1.1.80]
  NAL212_0266: methyl-accepting chemotaxis sensory transducer [K05874]
  NAL212_0245: methyl-accepting chemotaxis sensory transducer with Pas/Pac sensor [K03776]
  NAL212_0265: CheW protein [K03408]
  NAL212_1671: CheA signal transduction histidine kinase [K03407; EC 2.7.13.3]
  NAL212_1672: response regulator receiver protein [K03413]
  NAL212_2370: response regulator receiver protein [K03413]
  NAL212_1668: response regulator receiver modulated CheB methylesterase [K03412; EC 3.1.1.61, 3.5.1.44]
  NAL212_1926: response regulator receiver modulated CheW protein [K03415]
  NAL212_0413: methyl-accepting chemotaxis sensory transducer [K02660]
  NAL212_0534: CheW protein [K02659]
  NAL212_0414: CheA signal transduction histidine kinase [K06596]
  NAL212_2613: response regulator receiver protein [K02657]
  NAL212_1289: PAS/PAC sensor signal transduction histidine kinase [K11354; EC 2.7.13.3]
  NAL212_1290: response regulator receiver protein [K11355]
  NAL212_2281: PAS/PAC sensor signal transduction histidine kinase [K14986; EC 2.7.13.3]
  NAL212_0487: PAS/PAC sensor signal transduction histidine kinase [K10942; EC 2.7.13.3]
  NAL212_0488: two component, sigma54 specific, transcriptional regulator, Fis family [K10943]
  NAL212_0648: Hpt domain protein [K11232]
  NAL212_2867: transcriptional regulator, Crp/Fnr family [K10914]
  NAL212_2968: transcriptional regulator, Crp/Fnr family [K10914]
  NAL212_2904: integral membrane sensor signal transduction histidine kinase [K15011; EC 2.7.13.3]
  NAL212_2905: two component transcriptional regulator, Fis family [K15012]
  NAL212_2481: ubiquinol-cytochrome c reductase, iron-sulfur subunit [K00411; EC 7.1.1.8]
  NAL212_2480: Cytochrome b/b6 domain [K00412]
  NAL212_2479: cytochrome c1 [K00413]
  NAL212_2331: cytochrome c class I [K08738]
  NAL212_3190: type I secretion outer membrane protein, TolC family [K12340]
  NAL212_1301: polysaccharide export protein EpsE [K01991]
  NAL212_0569: protein tyrosine phosphatase [K25307; EC 3.1.3.48]
  NAL212_0400: UDP-N-acetylglucosamine 2-epimerase [K01791; EC 5.1.3.14]
  NAL212_1117: FecR protein [K07165]
  NAL212_1219: flagellar biosynthesis anti-sigma factor protein FlgM [K02398]

[Compounds on the reference map, across all species]
Oxygen; Orthophosphate; D-Glucose; Manganese; Oxaloacetate; Zinc cation; Succinate; L-Aspartate; L-Glutamine; Copper; Nitrite; D-Glucose 6-phosphate; Fumarate; (S)-Malate; Citrate; Acetoacetate; Potassium cation; Nitrate; Nickel; Magnesium cation; Ubiquinone; L-Noradrenaline; Nitrogen; L-Adrenaline; Menaquinone; Trimethylamine N-oxide; Bacitracin; Tetrathionate; 2-Demethylmenaquinone; Vancomycin; Lead; Polymyxin B; N-(3-(S)-Hydroxybutyryl)homoserine lactone; Ramoplanin A2; Fe3+; AI-2; 3',5'-Cyclic diGMP; CAI-1; 12-Methyltetradecanoic acid; cis-11-Methyl-2-dodecenoic acid
